Organism: Pseudomonas protegens Pf-5. Proteins placed by automatic annotation (unreviewed entries).

Member: 6-carboxytetrahydropterin synthase (EC 4.1.2.50). Genes: queD (PFL_4019, Q4K9G7)
  7,8-dihydroneopterin 3'-triphosphate + H2O = 6-carboxy-5,6,7,8-tetrahydropterin + triphosphate + acetaldehyde + 2 H(+) [RHEA:27966]
Member: 7-carboxy-7-deazaguanine synthase (EC 4.3.99.3). Genes: queE (PFL_4755, Q4K7E7)
  6-carboxy-5,6,7,8-tetrahydropterin + H(+) = 7-carboxy-7-carbaguanine + NH4(+) [RHEA:27974]

Pathway: 7-cyano-7-deazaguanine biosynthesis (purine metabolism) in Pseudomonas protegens Pf-5.
